N-acetylneuraminate degradation in Flagellimonas olearia

Class: Amino-sugar metabolism. Proteins placed by automatic annotation (unreviewed entries).

Sub-pathway: D-fructose 6-phosphate from N-acetylneuraminate
Step 5 of 5: glucosamine-6-phosphate deaminase (EC 3.5.99.6). Genes: nagB (DN53_18685, A0A444VIS9)
  alpha-D-glucosamine 6-phosphate + H2O = beta-D-fructose 6-phosphate + NH4(+) [RHEA:12172]
